Siroheme biosynthesis in Paraburkholderia solisilvae

Class: Porphyrin-containing compound metabolism. Proteins placed by automatic annotation (unreviewed entries).

Other members. Genes: sumT (LMG29739_02129, A0A6J5DLP7)
